Phospholipid metabolism in Alkalibacterium thalassium

Class: Lipid metabolism. Proteins placed by automatic annotation (unreviewed entries).

Member: acyl phosphate:glycerol-3-phosphate acyltransferase (EC 2.3.1.275). Genes: plsY (SAMN04488098_10485, A0A1G9DQR8)
  an acyl phosphate + sn-glycerol 3-phosphate = a 1-acyl-sn-glycero-3-phosphate + phosphate [RHEA:34075]
Member: phosphate acyltransferase (EC 2.3.1.274). Genes: plsX (SAMN04488098_100570, A0A1G8X2C4)
  a fatty acyl-[ACP] + phosphate = an acyl phosphate + holo-[ACP] [RHEA:42292]
